Response to iron deficiency

Organism: Nelumbo nucifera
Source: Plant Reactome R-NNU-9025714

Inferred computationally, by protein orthology, from the curated rice pathway; names of forms and residue numbers follow that pathway's proteins.

Parent pathway: Inorganic nutrients metabolism
Sub-pathways:
- Mugineic acid biosynthesis (followed by: Iron uptake and transport in root vascular system)
- Iron uptake and transport in root vascular system

Participating genes (sub-pathways included) (15): NNU_00022-RA, NNU_00742-RA, NNU_00743-RA, NNU_00745-RA, NNU_05869-RA, NNU_07864-RA, NNU_09156-RA, NNU_10805-RA, NNU_13884-RA, NNU_17804-RA, NNU_18075-RA, NNU_22986-RA, NNU_23858-RA, NNU_24057-RA, NNU_25903-RA